Selenocompound metabolism - Apaloderma vittatum (bar-tailed trogon)
KEGG pathway avit00450
Organism: Apaloderma vittatum (bar-tailed trogon) (Eukaryotes > Animals > Birds > other Telluraves)
Derived from the reference map by orthology, which does not show that the pathway is active here.
Class: Metabolism > Metabolism of other amino acids

Reactions
  L-Selenocysteine => L-Alanine + Hydrogen selenide. L-Selenocysteine + Reduced acceptor <=> Hydrogen selenide + L-Alanine + Acceptor (R03599, EC 4.4.1.16). Catalysed by selenocysteine lyase: SCLY (104272339).
  Hydrogen selenide => Selenophosphoric acid. ATP + Hydrogen selenide + H2O <=> AMP + Selenophosphoric acid + Orthophosphate (R03595, EC 2.7.9.3). Catalysed by selenide, water dikinase: SEPHS1 (104269203).
  O-Phosphoseryl-tRNA(Sec) + Selenophosphoric acid => L-Selenocysteinyl-tRNA(Sec). O-Phosphoseryl-tRNA(Sec) + Selenophosphoric acid + H2O <=> L-Selenocysteinyl-tRNA(Sec) + 2 Orthophosphate (R08224, EC 2.9.1.2). Catalysed by O-phospho-L-seryl-tRNASec:L-selenocysteinyl-tRNA synthase: SEPSECS (104272730).
  Selenate => Adenylyl selenate. ATP + Selenate <=> Diphosphate + Adenylyl selenate (R04929, EC 2.7.7.4). Catalysed by 3'-phosphoadenosine 5'-phosphosulfate synthase: PAPSS1 (104280128), PAPSS2 (104280182).
  Se-Methyl-L-selenocysteine => Methaneselenol. Se-Methyl-L-selenocysteine + H2O <=> Pyruvate + Ammonia + Methaneselenol (R09366, EC 4.4.1.1, 4.4.1.13). Catalysed by kynurenine---oxoglutarate transaminase / cysteine-S-conjugate beta-lyase / glutamine---phenylpyruvate transaminase: KYAT1 (104267922), KYAT3 (104270635); cystathionine gamma-lyase: CTH (104270295).
  Se-Methyl-L-selenocysteine => Methylselenopyruvate. Se-Methyl-L-selenocysteine + 4-Methylthio-2-oxobutanoic acid <=> Methylselenopyruvate + L-Methionine (R09373, EC 2.6.1.-). Catalysed by kynurenine---oxoglutarate transaminase / cysteine-S-conjugate beta-lyase / glutamine---phenylpyruvate transaminase: KYAT1, KYAT3.
  L-Selenocystathionine => Selenohomocysteine. L-Selenocystathionine + H2O <=> Selenohomocysteine + Ammonia + Pyruvate (R04941, EC 4.4.1.13). Catalysed by kynurenine---oxoglutarate transaminase / cysteine-S-conjugate beta-lyase / glutamine---phenylpyruvate transaminase: KYAT1, KYAT3.
  Selenohomocysteine => L-Selenomethionine. Selenohomocysteine + 5-Methyltetrahydropteroyltri-L-glutamate <=> L-Selenomethionine + Tetrahydropteroyltri-L-glutamate (R09365, EC 2.1.1.13). Catalysed by 5-methyltetrahydrofolate--homocysteine methyltransferase: MTR (104271559).
  L-Selenomethionine => Methaneselenol. L-Selenomethionine + H2O <=> Methaneselenol + Ammonia + 2-Oxobutanoate (R04770, EC 4.4.1.1). Catalysed by cystathionine gamma-lyase: CTH.
  Selenite => Hydrogen selenide. Hydrogen selenide + 3 NADP+ + 3 H2O <=> Selenite + 3 NADPH + 5 H+ (R03596, EC 1.8.1.9). Catalysed by thioredoxin reductase (NADPH): TXNRD2 (104268170), 104272963, 104273687.
  L-Seryl-tRNA(Sec) => O-Phosphoseryl-tRNA(Sec). L-Seryl-tRNA(Sec) + ATP <=> O-Phosphoseryl-tRNA(Sec) + ADP (R08223, EC 2.7.1.164). Catalysed by O-phosphoseryl-tRNA(Sec) kinase: PSTK (104267664).
  Methylselenic acid => Methaneselenol. 2 NADPH + 2 H+ + Methylselenic acid <=> 2 NADP+ + 2 H2O + Methaneselenol (R09372, EC 1.8.1.9). Catalysed by thioredoxin reductase (NADPH): TXNRD2, 104272963, 104273687.

Compounds on the reference map, across all species
Protein; L-Alanine; Hydrogen selenide; Dimethyl selenide; Selenophosphoric acid; L-Selenomethionine; Selenomethionyl-tRNA(Met); Selenite; Adenylyl selenate; L-Selenocysteine; Se-Methyl-L-selenocysteine; Se-Methylselenomethionine; gamma-Glutamyl-Se-methylselenocysteine; Selenate; Selenohomocysteine; L-Selenocystathionine; Methaneselenol; L-Seryl-tRNA(Sec); L-Selenocysteinyl-tRNA(Sec); O-Phosphoseryl-tRNA(Sec); Selenodiglutathione; Glutathioselenol; Trimethylselenonium; 1-Methylseleno-N-acetyl-D-galactosamine; Methylselenic acid; Methylselenopyruvate; Methylselenocysteine Se-oxide
